Pathway: ABC transporters - Corynebacterium rouxii
KEGG pathway crf02010
Organism: Corynebacterium rouxii (Prokaryotes > Bacteria > Actinomycetota > Corynebacterium)
Genes are placed on KEGG's reference pathway by orthology. The organism may not use every step.
Only part of this genome's gene assignments is listed here.
Class: Environmental Information Processing > Membrane transport

The ATP-binding cassette (ABC) transporters form one of the largest known protein families, and are widespread in bacteria, archaea, and eukaryotes. They couple ATP hydrolysis to active transport of a wide variety of substrates such as ions, sugars, lipids, sterols, peptides, proteins, and drugs. The structure of a prokaryotic ABC transporter usually consists of three components; typically two integral membrane proteins each having six transmembrane segments, two peripheral proteins that bind and hydrolyze ATP, and a periplasmic (or lipoprotein) substrate-binding protein. Many of the genes for the three components form operons as in fact observed in many bacterial and archaeal genomes. On the other hand, in a typical eukaryotic ABC transporter, the membrane spanning protein and the ATP-binding protein are fused, forming a multi-domain protein with the membrane-spanning domain (MSD) and the nucleotide-binding domain (NBD).

Interactions and regulation (reference wiring, genes placed by orthology):
Lipopolysaccharide is linked to FRC0190_00178 [wzt] (relation type not given).
Fe3+ is linked to the complex of FRC0190_00280 [afuC] + FRC0190_00281 [afuB] (relation type not given).
L-Glutamate is linked to the complex of FRC0190_02135 [gluA] + FRC0190_02132 [gluD] + glnM (relation type not given).
Betaine/Choline/L-Proline is linked to the complex of FRC0190_00103 [opuA] + FRC0190_00101 [opuBD] (relation type not given).
Galactose oligosaccharide/Cyclomaltodextrin/Maltodextrin is linked to FRC0190_00535 [ganP] (relation type not given).
D-Methionine is linked to the complex of FRC0190_00614 [metN] + FRC0190_00613 [metI] + FRC0190_00616 [metQ] (relation type not given).
Oligopeptide is linked to the complex of FRC0190_00918 [oppF] + FRC0190_00917 [oppC] (relation type not given).
Coelichelin/Fe-enterobactin is linked to the complex of FRC0190_01024 [fagD] + FRC0190_01021 [fepC] (relation type not given).
Zinc cation/Manganese/Fe2+ is linked to the complex of FRC0190_00174 [troB] + FRC0190_00175 [troC] (relation type not given).
Cobalt ion is linked to the complex of cbiM + cbiN (relation type not given).
Nickel is linked to cbiM (relation type not given).

Genes:
cbiM (FRC0190_00749): cobalt/nickel transport system permease protein [K02007]
cbiN (FRC0190_00750): cobalt/nickel transport protein [K02009]
FRC0190_00280: TOBE domain-containing protein [K02010; EC 7.2.2.7]
FRC0190_00281: transporter [K02011]
FRC0190_00614: methionine ABC transporter ATP-binding protein [K02071]
FRC0190_00613: ABC transporter permease [K02072]
FRC0190_00616: methionine ABC transporter substrate-binding protein [K02073]
FRC0190_00101: ABC transporter permease [K05846]
FRC0190_00103: ABC transporter ATP-binding protein [K05847; EC 7.6.2.9]
FRC0190_00178: ABC transporter ATP-binding protein [K09691; EC 7.5.2.14]
glnM (FRC0190_02133): glutamate transport system permease protein [K10006]
FRC0190_02132: hypothetical protein [K10007]
FRC0190_02135: amino acid ABC transporter ATP-binding protein [K10008; EC 7.4.2.1]
FRC0190_00918: ABC transporter ATP-binding protein [K10823]
FRC0190_00175: metal ABC transporter permease [K11708]
FRC0190_00174: metal ABC transporter ATP-binding protein [K11710; EC 7.2.2.5]
FRC0190_00917: ABC transporter permease [K15582]
FRC0190_00535: sugar ABC transporter permease [K15771]
FRC0190_01021: ABC transporter ATP-binding protein [K23188; EC 7.2.2.17, 7.2.2.-]
FRC0190_01024: ABC transporter substrate-binding protein [K25286]
